Organism: Halomonas korlensis. Proteins placed by automatic annotation (unreviewed entries).

Sub-pathway: L-glutamate from L-proline
Step 2 of 2: L-glutamate gamma-semialdehyde dehydrogenase (EC 1.2.1.88); proline dehydrogenase (EC 1.5.5.2). Genes: SAMN04487955_10451 (A0A1I7H8W8), SAMN04487955_11156 (A0A1I7JLX9)
  L-glutamate 5-semialdehyde + NAD(+) + H2O = L-glutamate + NADH + 2 H(+) [RHEA:30235]
  L-proline + a quinone = (S)-1-pyrroline-5-carboxylate + a quinol + H(+) [RHEA:23784]

Pathway: L-proline degradation into L-glutamate (amino-acid degradation) in Halomonas korlensis.
